Organism: Arabidopsis thaliana
Source: MapMan bin assignment (Mercator4 X4, Ensembl Plants 39)

Steroid 3-dehydrogenase (1):
CPD

3-epi-6-deoxocathasterone 23-monooxygenase (2):
- CYP90D1 (cytochrome P450, family 90, subfamily D, polypeptide 1)
- ROT3 (Cytochrome P450 superfamily protein)

6-deoxocastasterone 6-oxidase (1):
BR6OX1

MapMan bin: Phytohormones > brassinosteroid > synthesis
Identifier: 11.3.1
Parent bin: Phytohormones > brassinosteroid
Child terms with annotated genes: Phytohormones > brassinosteroid > synthesis > steroid 3-dehydrogenase (CPD) (1); Phytohormones > brassinosteroid > synthesis > 3-epi-6-deoxocathasterone 23-monooxygenase (2); Phytohormones > brassinosteroid > synthesis > 6-deoxocastasterone 6-oxidase (1)
